Pathway: Valine, leucine and isoleucine biosynthesis - Leptospira cinconiae
KEGG pathway lcin00290
Organism: Leptospira cinconiae (Prokaryotes > Bacteria > Spirochaetota > Leptospira)
Genes are placed on KEGG's reference pathway by orthology. The organism may not use every step.
Only part of this genome's gene assignments is listed here.
Class: Metabolism > Amino acid metabolism

[Valine/isoleucine biosynthesis, pyruvate => valine / 2-oxobutanoate => isoleucine (module M00019, complete in this genome)]
1. Pyruvate => (S)-2-Acetolactate. (S)-2-Acetolactate + CO2 <=> 2 Pyruvate (R00226, EC 2.2.1.6). Catalysed by acetolactate synthase I/III small subunit: ilvN (AB3N61_10215).
2. (S)-2-Acetolactate <=> 3-Hydroxy-3-methyl-2-oxobutanoic acid (R05071, EC 1.1.1.86). Catalysed by ketol-acid reductoisomerase: ilvC (AB3N61_16595).
3. 3-Hydroxy-3-methyl-2-oxobutanoic acid <=> (R)-2,3-Dihydroxy-3-methylbutanoate. (R)-2,3-Dihydroxy-3-methylbutanoate + NADP+ <=> 3-Hydroxy-3-methyl-2-oxobutanoic acid + NADPH + H+ (R04440, EC 1.1.1.86). Catalysed by ketol-acid reductoisomerase: ilvC.
Alternative to steps 2-3: (S)-2-Acetolactate => (R)-2,3-Dihydroxy-3-methylbutanoate. (R)-2,3-Dihydroxy-3-methylbutanoate + NADP+ <=> (S)-2-Acetolactate + NADPH + H+ (R04439, EC 1.1.1.86). Catalysed by ketol-acid reductoisomerase: ilvC.
4. (R)-2,3-Dihydroxy-3-methylbutanoate => 3-Methyl-2-oxobutanoic acid. (R)-2,3-Dihydroxy-3-methylbutanoate <=> 3-Methyl-2-oxobutanoic acid + H2O (R04441, EC 4.2.1.9). Catalysed by dihydroxy-acid dehydratase: ilvD (AB3N61_02070).
5. 3-Methyl-2-oxobutanoic acid => L-Valine. Reaction R01214.
6. New starting compound: 2-Oxobutanoate => (S)-2-Aceto-2-hydroxybutanoate. Pyruvate + 2-Oxobutanoate <=> (S)-2-Aceto-2-hydroxybutanoate + CO2 (R08648, EC 2.2.1.6). Catalysed by acetolactate synthase I/III small subunit: ilvN.
7. (S)-2-Aceto-2-hydroxybutanoate <=> (R)-3-Hydroxy-3-methyl-2-oxopentanoate (R05069, EC 1.1.1.86). Catalysed by ketol-acid reductoisomerase: ilvC.
8. (R)-3-Hydroxy-3-methyl-2-oxopentanoate <=> (R)-2,3-Dihydroxy-3-methylpentanoate. (R)-2,3-Dihydroxy-3-methylpentanoate + NADP+ <=> (R)-3-Hydroxy-3-methyl-2-oxopentanoate + NADPH + H+ (R05068, EC 1.1.1.86). Catalysed by ketol-acid reductoisomerase: ilvC.
9. (R)-2,3-Dihydroxy-3-methylpentanoate => (S)-3-Methyl-2-oxopentanoic acid. (R)-2,3-Dihydroxy-3-methylpentanoate <=> (S)-3-Methyl-2-oxopentanoic acid + H2O (R05070, EC 4.2.1.9). Catalysed by dihydroxy-acid dehydratase: ilvD.
10. (S)-3-Methyl-2-oxopentanoic acid => L-Isoleucine. Reaction R02199.

[Isoleucine biosynthesis, pyruvate => 2-oxobutanoate (module M00535, complete in this genome)]
1. Pyruvate => (R)-2-Methylmalate. Reaction R07399.
2. (R)-2-Methylmalate => 2-Methylmaleate. (R)-2-Methylmalate <=> 2-Methylmaleate + H2O (R03896, EC 4.2.1.35). Catalysed by 3-isopropylmalate/(R)-2-methylmalate dehydratase large subunit: leuC (AB3N61_07210), leuC (AB3N61_07995); 3-isopropylmalate/(R)-2-methylmalate dehydratase small subunit: leuD (AB3N61_07205), leuD (AB3N61_08000).
3. 2-Methylmaleate => D-erythro-3-Methylmalate. 2-Methylmaleate + H2O <=> D-erythro-3-Methylmalate (R03898, EC 4.2.1.35). Catalysed by 3-isopropylmalate/(R)-2-methylmalate dehydratase large subunit: leuC; 3-isopropylmalate/(R)-2-methylmalate dehydratase small subunit: leuD.
4. D-erythro-3-Methylmalate => 2-Oxobutanoate. 2-Oxobutanoate + CO2 + NADH + H+ <=> D-erythro-3-Methylmalate + NAD+ (R00994, EC 1.1.1.85). Catalysed by 3-isopropylmalate dehydrogenase: leuB (AB3N61_08250).

[Leucine biosynthesis, 2-oxoisovalerate => 2-oxoisocaproate (module M00432, complete in this genome)]
1. 3-Methyl-2-oxobutanoic acid + Acetyl-CoA => alpha-Isopropylmalate. Reaction R01213.
2. alpha-Isopropylmalate <=> (2R,3S)-3-Isopropylmalate. alpha-Isopropylmalate <=> 2-Isopropylmaleate + H2O (R03968, EC 4.2.1.33). Catalysed by 3-isopropylmalate/(R)-2-methylmalate dehydratase large subunit: leuC; 3-isopropylmalate/(R)-2-methylmalate dehydratase small subunit: leuD. Then: (2R,3S)-3-Isopropylmalate <=> 2-Isopropylmaleate + H2O (R04001, EC 4.2.1.33). Catalysed by 3-isopropylmalate/(R)-2-methylmalate dehydratase large subunit: leuC; 3-isopropylmalate/(R)-2-methylmalate dehydratase small subunit: leuD.
3. (2R,3S)-3-Isopropylmalate => 4-Methyl-2-oxopentanoate. (2R,3S)-3-Isopropylmalate + NAD+ <=> (2S)-2-Isopropyl-3-oxosuccinate + NADH + H+ (R04426, EC 1.1.1.85). Catalysed by 3-isopropylmalate dehydrogenase: leuB. Then: 4-Methyl-2-oxopentanoate + CO2 <=> (2S)-2-Isopropyl-3-oxosuccinate (R01652). Non-enzymatic.

[Further reactions]
L-Threonine => 2-Oxobutanoate. L-Threonine <=> 2-Oxobutanoate + Ammonia (R00996, EC 4.3.1.19). Catalysed by threonine dehydratase: ilvA (AB3N61_10440).

[Modules complete in this genome]
Valine/isoleucine biosynthesis, pyruvate => valine / 2-oxobutanoate => isoleucine (M00019)
Isoleucine biosynthesis, pyruvate => 2-oxobutanoate (M00535)
Isoleucine biosynthesis, threonine => 2-oxobutanoate => isoleucine (M00570)
Leucine biosynthesis, 2-oxoisovalerate => 2-oxoisocaproate (M00432)
